A KEGG organism pathway
Organism: Streptomyces albidoflavus (Prokaryotes > Bacteria > Actinomycetota > Streptomyces)
Projected from a reference pathway through KEGG orthologs, so not all of it need apply to this organism.

[Reactions]
* Trinitrotoluene => 4-Hydroxylamino-2,6-dinitrotoluene. Trinitrotoluene + 2 NADPH + 2 H+ <=> 4-Hydroxylamino-2,6-dinitrotoluene + 2 NADP+ + H2O (R08014, EC 1.-.-.-). Catalysed by N-ethylmaleimide reductase: XNR_4958.
* Trinitrotoluene => 4-Hydroxylamino-2,6-dinitrotoluene. Trinitrotoluene + 2 NADH + 2 H+ <=> 4-Hydroxylamino-2,6-dinitrotoluene + 2 NAD+ + H2O (R08017, EC 1.-.-.-). Catalysed by N-ethylmaleimide reductase: XNR_4958.
* Trinitrotoluene => 2-Hydroxylamino-4,6-dinitrotoluene. Trinitrotoluene + 2 NADH + 2 H+ <=> 2-Hydroxylamino-4,6-dinitrotoluene + 2 NAD+ + H2O (R08042, EC 1.-.-.-). Catalysed by N-ethylmaleimide reductase: XNR_4958.

Name of this pathway: Nitrotoluene degradation - Streptomyces albidoflavus
KEGG pathway salb00633
Class: Metabolism > Xenobiotics biodegradation and metabolism
